UMP biosynthesis via salvage pathway in Gilliamella bombicola

Class: Pyrimidine metabolism. Proteins placed by automatic annotation (unreviewed entries).

Sub-pathway: UMP from uracil
Step 1 of 1: uracil phosphoribosyltransferase (EC 2.4.2.9). Genes: upp (GA0061081_1154, A0A1C4DAB7)
  UMP + diphosphate = 5-phospho-alpha-D-ribose 1-diphosphate + uracil [RHEA:13017]
